Pathway: One carbon pool by folate - Sagittula sp. MA-2
KEGG pathway sagz00670
Organism: Sagittula sp. MA-2 (Prokaryotes > Bacteria > Alphaproteobacteria > Sagittula)
Derived from the reference map by orthology, which does not show that the pathway is active here.
Class: Metabolism > Metabolism of cofactors and vitamins

C1-unit interconversion, prokaryotes (module M00140, complete in this genome)
1) Tetrahydrofolate <=> 5,10-Methylenetetrahydrofolate. 5,10-Methylenetetrahydrofolate + Glycine + H2O <=> Tetrahydrofolate + L-Serine (R00945, EC 2.1.2.1). Catalysed by glycine hydroxymethyltransferase: glyA (QNI11_03180).
2) 5,10-Methylenetetrahydrofolate <=> 5,10-Methenyltetrahydrofolate. 5,10-Methylenetetrahydrofolate + NADP+ <=> 5,10-Methenyltetrahydrofolate + NADPH (R01220, EC 1.5.1.5). Catalysed by methylenetetrahydrofolate dehydrogenase (NADP+) / methenyltetrahydrofolate cyclohydrolase: folD (QNI11_17995).
3) 5,10-Methenyltetrahydrofolate <=> 10-Formyltetrahydrofolate. 5,10-Methenyltetrahydrofolate + H2O <=> 10-Formyltetrahydrofolate + H+ (R01655, EC 3.5.4.9). Catalysed by methylenetetrahydrofolate dehydrogenase (NADP+) / methenyltetrahydrofolate cyclohydrolase: folD.
4) 10-Formyltetrahydrofolate <=> Tetrahydrofolate. Tetrahydrofolate + Formate + ATP <=> ADP + Orthophosphate + 10-Formyltetrahydrofolate (R00943, EC 6.3.4.3). Catalysed by formate--tetrahydrofolate ligase: QNI11_18005.

Methionine degradation (module M00035, partly present)
1) L-Methionine => S-Adenosyl-L-methionine. Orthophosphate + Diphosphate + S-Adenosyl-L-methionine <=> ATP + L-Methionine + H2O (R00177, EC 2.5.1.6). Catalysed by S-adenosylmethionine synthetase: metK (QNI11_01565).
2) S-Adenosyl-L-methionine => S-Adenosyl-L-homocysteine. S-Adenosyl-L-methionine + DNA cytosine <=> S-Adenosyl-L-homocysteine + 5-Methylcytosine in DNA (R04858, EC 2.1.1.37). Catalysed by DNA (cytosine-5)-methyltransferase 1: QNI11_05780, QNI11_26765, dcm (QNI11_27570).
3) S-Adenosyl-L-homocysteine => L-Homocysteine. S-Adenosyl-L-homocysteine + H2O <=> Adenosine + L-Homocysteine (R00192, EC 3.13.2.1). Catalysed by adenosylhomocysteinase: ahcY (QNI11_21815).
4) L-Serine + L-Homocysteine => L-Cystathionine. Reaction R01290. No gene is listed for this step.

Further reactions
  N,N-Dimethylglycine => Sarcosine. N,N-Dimethylglycine + Tetrahydrofolate + Electron-transferring flavoprotein <=> Sarcosine + 5,10-Methylenetetrahydrofolate + Reduced electron-transferring flavoprotein (R01565, EC 1.5.8.4). Catalysed by dimethylglycine dehydrogenase: QNI11_04145, QNI11_04765, QNI11_12850.
  Choline => Betaine aldehyde. Choline + Acceptor <=> Betaine aldehyde + Reduced acceptor (R01025, EC 1.1.99.1). Catalysed by choline dehydrogenase: betA (QNI11_14440).
  5-Methyltetrahydrofolate <=> Tetrahydrofolate. 5-Methyltetrahydrofolate + L-Homocysteine <=> Tetrahydrofolate + L-Methionine (R00946, EC 2.1.1.13). Catalysed by 5-methyltetrahydrofolate--homocysteine methyltransferase: bmt (QNI11_09150), QNI11_10715.
  Tetrahydrofolate <=> 5,10-Methylenetetrahydrofolate. [Protein]-S8-aminomethyldihydrolipoyllysine + Tetrahydrofolate <=> Dihydrolipoylprotein + 5,10-Methylenetetrahydrofolate + Ammonia (R04125, EC 2.1.2.10). Catalysed by glycine cleavage system T protein (aminomethyltransferase): gcvT (QNI11_20625).
  5,10-Methylenetetrahydrofolate <=> Dihydrofolate. dUMP + 5,10-Methylenetetrahydrofolate <=> Dihydrofolate + dTMP (R02101, EC 2.1.1.45). Catalysed by thymidylate synthase: QNI11_01360.
  Dihydrofolate <=> Tetrahydrofolate. Tetrahydrofolate + NAD+ <=> Dihydrofolate + NADH + H+ (R00936, EC 1.5.1.3). Catalysed by dihydrofolate reductase: QNI11_01355.
  Dihydrofolate <=> Tetrahydrofolate. Tetrahydrofolate + NADP+ <=> Dihydrofolate + NADPH + H+ (R00939, EC 1.5.1.3). Catalysed by dihydrofolate reductase: QNI11_01355.
  5,10-Methylenetetrahydrofolate => 5-Methyltetrahydrofolate. 5-Methyltetrahydrofolate + NAD+ <=> 5,10-Methylenetetrahydrofolate + NADH + H+ (R07168, EC 1.5.1.54). Catalysed by methylenetetrahydrofolate reductase (NADH): metF (QNI11_06910), QNI11_10705.
  5,10-Methenyltetrahydrofolate => Folinic acid. Folinic acid <=> 5,10-Methenyltetrahydrofolate + H2O (R02300, EC 2.1.2.10). Catalysed by glycine cleavage system T protein (aminomethyltransferase): gcvT.
  Folinic acid => 5,10-Methenyltetrahydrofolate. ATP + Folinic acid + H+ <=> ADP + Orthophosphate + 5,10-Methenyltetrahydrofolate (R02301, EC 6.3.3.2). Catalysed by 5-formyltetrahydrofolate cyclo-ligase: QNI11_14910.
  5,10-Methenyltetrahydrofolate => Tetrahydrofolate. 5'-Phosphoribosylglycinamide + 5,10-Methenyltetrahydrofolate + H2O <=> 5'-Phosphoribosyl-N-formylglycinamide + Tetrahydrofolate (R04326, EC 2.1.2.2). Catalysed by phosphoribosylglycinamide formyltransferase 1: purN (QNI11_09550).
  10-Formyltetrahydrofolate => Tetrahydrofolate. 10-Formyltetrahydrofolate + H2O <=> Formate + Tetrahydrofolate (R00944, EC 3.5.1.10). Catalysed by formyltetrahydrofolate deformylase: purU (QNI11_23040).
  10-Formyltetrahydrofolate <=> Tetrahydrofolate. 10-Formyltetrahydrofolate + 5'-Phosphoribosylglycinamide <=> Tetrahydrofolate + 5'-Phosphoribosyl-N-formylglycinamide (R04325, EC 2.1.2.2). Catalysed by phosphoribosylglycinamide formyltransferase 1: purN.
  10-Formyltetrahydrofolate <=> Tetrahydrofolate. 10-Formyltetrahydrofolate + 1-(5'-Phosphoribosyl)-5-amino-4-imidazolecarboxamide <=> Tetrahydrofolate + 1-(5'-Phosphoribosyl)-5-formamido-4-imidazolecarboxamide (R04560, EC 2.1.2.3). Catalysed by phosphoribosylaminoimidazolecarboxamide formyltransferase / IMP cyclohydrolase: purH (QNI11_04005).
  Folate => Tetrahydrofolate. Tetrahydrofolate + 2 NAD+ <=> Folate + 2 NADH + 2 H+ (R00937, EC 1.5.1.3). Catalysed by dihydrofolate reductase: QNI11_01355.
  Folate => Tetrahydrofolate. Tetrahydrofolate + 2 NADP+ <=> Folate + 2 NADPH + 2 H+ (R00940, EC 1.5.1.3). Catalysed by dihydrofolate reductase: QNI11_01355.
  Folate <=> Dihydrofolate. Dihydrofolate + NAD+ <=> Folate + NADH + H+ (R02235, EC 1.5.1.3). Catalysed by dihydrofolate reductase: QNI11_01355.
  Folate <=> Dihydrofolate. Dihydrofolate + NADP+ <=> Folate + NADPH + H+ (R02236, EC 1.5.1.3). Catalysed by dihydrofolate reductase: QNI11_01355.

Other genes on the map
  gcvP (QNI11_21100): (GenBank) aminomethyl-transferring glycine dehydrogenase [K00281; EC 1.4.4.2]
  lpdA (QNI11_04485): (GenBank) dihydrolipoyl dehydrogenase [K00382; EC 1.8.1.4]
  lpdA (QNI11_08850): (GenBank) dihydrolipoyl dehydrogenase [K00382; EC 1.8.1.4]
  lpdA (QNI11_20350): (GenBank) dihydrolipoyl dehydrogenase [K00382; EC 1.8.1.4]
  QNI11_22885: dihydrolipoyl dehydrogenase [K00382; EC 1.8.1.4]
  gcvH (QNI11_20630): (GenBank) glycine cleavage system protein GcvH [K02437]

Modules complete in this genome
  Tetrahydrofolate biosynthesis, GTP => THF (M00126)
  C1-unit interconversion, prokaryotes (M00140)
  Glycine cleavage system (M00621)
